# Vibrio cholerae infection - Myotis brandtii (Brandt's bat)
KEGG pathway myb05110
Organism: Myotis brandtii (Brandt's bat) (Eukaryotes > Animals > Mammals > Chiroptera)
Genes are placed on KEGG's reference pathway by orthology. The organism may not use every step.
Class: Human Diseases > Infectious disease: bacterial

[Interactions and regulation (reference wiring, genes placed by orthology)]
* ATP6V1A group (ATP6V1A, ATP6V1B2, ATP6V1B1, ATP6V1C1, ATP6V1C2, ATP6V1D, ATP6V1E1, ATP6V1E2, ATP6V1F, ATP6V1G2, ATP6V1G3, ATP6V1G1, ATP6V0E1, ATP6V0A4, ATP6V0A2, TCIRG1, ATP6V0A1, ATP6V0D1, ATP6V0D2, ATP6V1H, ATP6AP1, ATP6V0C, ATP6V0B, 106727996 [ATPeV0E], 102245003 [ATPeV0C]) activates H+ by phosphorylation.
* ERO1A activates PDIA4.
* 102252262 [GNAS]/102255448 [GNAS] activates ADCY3/ADCY9.
* SLC12A2 activates Potassium cation, Sodium cation and Cl- by phosphorylation.
* SLC12A2 activates PRKACB/PRKACA and ADCY3/ADCY9 by phosphorylation via 3',5'-Cyclic AMP.
* PRKACB/PRKACA activates ADCY3/ADCY9 by phosphorylation via 3',5'-Cyclic AMP.
* PRKACB/PRKACA activates CFTR by phosphorylation.
* CFTR activates Cl- by phosphorylation.
* PRKCA activates PLCG1/PLCG2 by phosphorylation via Diacylglycerol.
* PRKCA activates ACTB/ACTG1/102251030 [ACTB_G1] by phosphorylation.

[Genes]
* PLCG1 (102248243): phospholipase C gamma 1 [K01116; EC 3.1.4.11]
* ATP6V1H (102250352): ATPase H+ transporting V1 subunit H [K02144]
* ATP6V1A (102251036): ATPase H+ transporting V1 subunit A [K02145; EC 7.1.2.2]
* ATP6V0D1 (102253029): V-type H+-transporting ATPase subunit d [K02146]
* ATP6V0D2 (102262445): V-type H+-transporting ATPase subunit d [K02146]
* ATP6V1B2 (102246459): ATPase H+ transporting V1 subunit B2 [K02147]
* ATP6V1B1 (102248043): ATPase H+ transporting V1 subunit B1 [K02147]
* ATP6V1C1 (102241395): ATPase H+ transporting V1 subunit C1 [K02148]
* ATP6V1C2 (102243269): ATPase H+ transporting V1 subunit C2 [K02148]
* ATP6V1D (102257344): ATPase H+ transporting V1 subunit D [K02149]
* ATP6V1E1 (102240804): ATPase H+ transporting V1 subunit E1 [K02150]
* ATP6V1E2 (102258315): ATPase H+ transporting V1 subunit E2 [K02150]
* ATP6V1F (102247074): ATPase H+ transporting V1 subunit F [K02151]
* ATP6V1G2 (102248687): ATPase H+ transporting V1 subunit G2 [K02152]
* ATP6V1G3 (102249410): ATPase H+ transporting V1 subunit G3 [K02152]
* ATP6V1G1 (102251184): ATPase H+ transporting V1 subunit G1 [K02152]
* ATP6V0E1 (102245473): V-type H+-transporting ATPase subunit e [K02153]
* 106727996: V-type H+-transporting ATPase subunit e [K02153]
* ATP6V0A4 (102242178): ATPase H+ transporting V0 subunit a4 [K02154]
* ATP6V0A2 (102247063): ATPase H+ transporting V0 subunit a2 [K02154]
* TCIRG1 (102257182): T-cell immune regulator 1, ATPase H+ transporting V0 subunit a3 [K02154]
* ATP6V0A1 (102263953): ATPase H+ transporting V0 subunit a1 [K02154]
* ATP6V0C (102240012): V-type H+-transporting ATPase 16kDa proteolipid subunit [K02155]
* 102245003: V-type H+-transporting ATPase 16kDa proteolipid subunit [K02155]
* PRKCA (102260557): protein kinase C alpha [K02677; EC 2.7.11.13]
* ATP6V0B (102248424): V-type H+-transporting ATPase 21kDa proteolipid subunit [K03661]
* ATP6AP1 (102255382): V-type H+-transporting ATPase S1 subunit [K03662]
* PRKACB (102244919): protein kinase cAMP-activated catalytic subunit beta [K04345; EC 2.7.11.11]
* PRKACA (102252927): protein kinase cAMP-activated catalytic subunit alpha [K04345; EC 2.7.11.11]
* 102252262: guanine nucleotide-binding protein G(s) subunit alpha isoforms short [K04632]
* 102255448: neuroendocrine secretory protein 55 [K04632]
* CFTR (102257625): cystic fibrosis transmembrane conductance regulator [K05031; EC 5.6.1.6]
* 102251030: actin, cytoplasmic 1 [K05692]
* ACTB (102256245): actin beta [K05692]
* ACTG1 (102263592): actin gamma 1 [K05692]
* TJP1 (102240751): tight junction protein 1 [K05701]
* PLCG2 (102261553): phospholipase C gamma 2 [K05859; EC 3.1.4.11]
* TJP2 (102256901): tight junction protein 2 [K06098]
* SEC61G (102259734): Sec61 translocon gamma subunit [K07342]
* ARF1 (102239944): ADP ribosylation factor 1 [K07937]
* 102249674: ADP-ribosylation factor 1 [K07937]
* 102250274: ADP-ribosylation factor 1 [K07937]
* 102257649: uncharacterized LOC102257649 [K07937]
* ADCY3 (102261014): adenylate cyclase 3 [K08043; EC 4.6.1.1]
* ADCY9 (102248953): adenylate cyclase 9 [K08049; EC 4.6.1.1]
* SEC61B (102257820): Sec61 translocon beta subunit [K09481]
* PDIA4 (102254954): protein disulfide isomerase family A member 4 [K09582; EC 5.3.4.1]
* KDELR3 (102250001): KDEL endoplasmic reticulum protein retention receptor 3 [K10949]
* KDELR1 (102257353): KDEL endoplasmic reticulum protein retention receptor 1 [K10949]
* ERO1A (102260322): ERO1-like protein alpha [K10950; EC 1.8.4.-]
* SLC12A2 (102245247): solute carrier family 12 member 2 [K10951]
* SEC61A2 (102243493): Sec61 translocon alpha 2 subunit [K10956]
* SEC61A1 (102253190): Sec61 translocon alpha 1 subunit [K10956]
